# Sulfur relay system - Burkholderia mayonis
KEGG pathway buu04122
Organism: Burkholderia mayonis (Prokaryotes > Bacteria > Betaproteobacteria > Burkholderia)
Projected from a reference pathway through KEGG orthologs, so not all of it need apply to this organism.
Class: Genetic Information Processing > Folding, sorting and degradation

Ubiquitin and ubiquitin-like proteins (Ubls) are signalling messengers that control many cellular functions, such as cell proliferation, apoptosis, and DNA repair. It is suggested that Ub-protein modification evolved from prokaryotic sulfurtransfer systems. Molybdenum cofactor (Moco) and thiamin are sulfur-containing cofactors whose biosynthesis includes a key sulfur transfer step that uses unique sulfur carrier proteins, MoaD and ThiS. Ubiquitin, MoaD, and ThiS are all structurally related proteins whose C-termini are activated through adenylation by homologous E1-like enzymes. s2T biosynthesis may share similar chemistry with Moco and thiamin synthesis. In Saccharomyces cerevisiae, Urm1 and Uba4 function as part of a ubl protein conjugation system, though they have sequence homology to bacterial sulfur-transfer enzymes and the ability to function in sulfur transfer.

Interactions and regulation (reference wiring, genes placed by orthology)
WS70_06280 [iscS] activates WS70_26255 [TST].
WS70_06280 [iscS] activates WS70_10145 [tusA].
WS70_07795 [moaD]/WS70_27595 [moaD] binds WS70_15240 [moeB]/WS70_27640 [moeZR].
WS70_07795 [moaD]/WS70_27595 [moaD] activates WS70_07800 [MOCS2B].
WS70_06280 [iscS] activates WS70_15240 [moeB]/WS70_27640 [moeZR].

Genes
WS70_06280: cysteine desulfurase [K04487; EC 2.8.1.7]
WS70_26255: 3-mercaptopyruvate sulfurtransferase [K01011; EC 2.8.1.1, 2.8.1.2]
WS70_10145: response regulator SirA [K04085; EC 2.8.1.-]
mnmA (WS70_03295): tRNA-specific 2-thiouridylase [K00566; EC 2.8.1.13]
WS70_07800: molybdenum cofactor biosynthesis protein MoaE [K03635; EC 2.8.1.12]
WS70_05415: cyclic pyranopterin phosphate synthase MoaA [K03639; EC 4.1.99.22]
WS70_07795: molybdopterin synthase sulfur carrier subunit [K03636]
WS70_27595: thiamine biosynthesis protein ThiS [K03636]
WS70_15240: molybdopterin biosynthesis protein MoeB [K21029; EC 2.7.7.80]
WS70_27640: molybdenum cofactor biosynthesis protein MoeB [K21147; EC 2.7.7.80, 2.7.7.-, 2.8.1.11, 2.8.1.-]
moaC (WS70_03935): cyclic pyranopterin monophosphate synthase accessory protein [K03637; EC 4.6.1.17]
WS70_12455: molybdenum cofactor biosynthesis protein MogA [K03831; EC 2.7.7.75]
WS70_01880: thiamine biosynthesis protein ThiS [K03154]
